# Slc39a8
Organism: Rattus norvegicus (translated from human by orthology)
Identifier: Q5FVQ0
Protein name: Metal cation symporter ZIP8

Regulation collected from pathway and interaction resources:
1. Myc (Myc proto-oncogene protein) activates Slc39a8 [SPIKE; PMID 17093053]
2. A0A0G2JSI8 regulates transcription of Slc39a8 [HTRIdb; PMID 20610535]
3. Sp1 (Transcription factor Sp1) induces transcription of Slc39a8 [TRRUST, DoRothEA confidence D; PMID 18556457]